Path2Models BMID000000141402: Indole alkaloid biosynthesis
Organism: Burkholderia sp. (strain 383)
1 reaction and 2 genes.
The model assigns no subsystems; reactions are grouped by the KEGG pathway of their KEGG reaction, so a group may be only a fragment of its pathway. Arrows are two-way because the pipeline did not curate directions.

reaction | equation | compartment | EC | gene rule | PMID
L-Tryptophan decarboxy-lyase | H(+) + L-tryptophan zwitterion <=> CO(2) + tryptaminium | intracellular | 4.1.1.28 | Bcep18194_B2911 or MetaCyc_GHLS_6332_MONOMER | -